Pathway: Caprolactam degradation - Neorhizobium galegae bv. officinalis bv. officinalis HAMBI 1141
KEGG pathway ngl00930
Organism: Neorhizobium galegae bv. officinalis bv. officinalis HAMBI 1141 (Prokaryotes > Bacteria > Alphaproteobacteria > Neorhizobium)
Genes are placed on KEGG's reference pathway by orthology. The organism may not use every step.
Class: Metabolism > Xenobiotics biodegradation and metabolism

Reactions:
  epsilon-Caprolactone => 6-Hydroxyhexanoic acid. epsilon-Caprolactone + H2O <=> 6-Hydroxyhexanoic acid (R03751, EC 3.1.1.17, 3.1.1.83). Catalysed by gluconolactonase: RG1141_PA12980, RG1141_PA09080; epsilon-lactone hydrolase: RG1141_PA10900.
  5-Carboxy-2-pentenoyl-CoA => (3S)-3-Hydroxyadipyl-CoA. 5-Carboxy-2-pentenoyl-CoA + H2O <=> (3S)-3-Hydroxyadipyl-CoA (R06942, EC 4.2.1.17). Catalysed by enoyl-CoA hydratase: RG1141_CH45230; 3-hydroxyacyl-CoA dehydrogenase / enoyl-CoA hydratase / 3-hydroxybutyryl-CoA epimerase: RG1141_PA05190.
  (3S)-3-Hydroxyadipyl-CoA => 3-Oxoadipyl-CoA. (3S)-3-Hydroxyadipyl-CoA + NAD+ <=> 3-Oxoadipyl-CoA + NADH + H+ (R06941, EC 1.1.1.35). Catalysed by 3-hydroxyacyl-CoA dehydrogenase / enoyl-CoA hydratase / 3-hydroxybutyryl-CoA epimerase: RG1141_PA05190.
  Cyclohexyl isocyanide => N-Cyclohexylformamide. N-Cyclohexylformamide <=> Cyclohexyl isocyanide + H2O (R05771, EC 4.2.1.103). Catalysed by cyclohexyl-isocyanide hydratase: RG1141_CH10730.
